EMBL GEMs Albidovulum xiamenense CGMCC 1 10789, a genome-scale metabolic model of Albidovulum xiamenense CGMCC 1 10789: subsystems with one or two reactions
The model file names no subsystems; reactions are grouped by the subsystem or pathway that their identifiers have in BiGG, VMH, KEGG or MetaCyc, so a group may be only a fragment of its pathway.

Benzoate degradation
1. 3-oxoadipyl-CoA thiolase (3OXCOAT), EC 2.3.1.174
   CoA + 3-Oxoadipyl-CoA => Acetyl-CoA + Succinyl-CoA  (cytosol)
   Genes: WP_092497510.1 or WP_092501161.1

Urea cycle and metabolism of amino groups
1. 4-Aminobutyraldehyde:NAD+ oxidoreductase (4ABUTD), EC 1.2.1.3
   4-Aminobutanal + H2O + NADP+ => 4-Aminobutanoate + 2 H+ + NADPH  (cytosol)
   Genes: WP_092498274.1

Carbohydrate Metabolism
1. Acetolactate decarboxylase (ACLDC), EC 4.1.1.5
   (S)-2-Acetolactate + H+ => CO2 + R Acetoin  (cytosol)

Propanoate metabolism
1. Acetyl-CoA synthase (propionate) (ACS2), EC 6.2.1.17
   ATP + CoA + Propionate (n-C3:0) => AMP + Propanoyl-CoA + Diphosphate  (cytosol)
   Genes: WP_092500413.1
2. Propionyl-CoA carboxylase (PPCOAC), EC 6.4.1.3
   ATP + Bicarbonate + Propanoyl-CoA => ADP + H+ + (S)-Methylmalonyl-CoA + Phosphate  (cytosol)
   Genes: WP_092498934.1

Pyruvate Met
1. Acylphosphatase (2) (ACYP_2), EC 3.6.1.7
   Acetyl phosphate + H2O => Acetate + H+ + Phosphate  (cytosol)
   Genes: WP_092499594.1

Nucleotides
1. Adenylate kinase (d form) (ADKd)
   DAMP + DATP <=> 2 DADP  (cytosol)
   Genes: WP_092498481.1
2. Sulfate adenylyltransferase (SADT), EC 2.7.7.4
   ATP + H+ + Sulfate => Adenosine 5'-phosphosulfate + Diphosphate  (cytosol)
   Genes: WP_092498002.1

Purine metabolism (De novo)
1. Phosphoribosylaminoimidazole carboxylase  ATP dependent (AIRC1)
   5-amino-1-(5-phospho-D-ribosyl)imidazole + ATP + CO2 + H2O => 5-amino-1-(5-phospho-D-ribosyl)imidazole-4-carboxylate + ADP + 2 H+ + Phosphate  (cytosol)
   Genes: WP_092500520.1 and WP_092500613.1

Stickland Reaction
1. D-alanine transaminase (ALATA_D), EC 2.6.1.21
   2-Oxoglutarate + D-Alanine <=> D-Glutamate + Pyruvate  (cytosol)
   Genes: WP_092498573.1

Glycerolipid metabolism
1. Alcohol dehydrogenase  glycerol  NADP (ALCD19y), EC 1.1.1.72
   D-Glyceraldehyde + H+ + NADPH => Glycerol + NADP+  (cytosol)
   Genes: WP_092498408.1 or WP_092499861.1
2. D-Glyceraldehyde dehydrogenase (GLYALDDr), EC 1.2.1.3
   D-Glyceraldehyde + H2O + NAD+ => (R)-Glycerate + 2 H+ + NADH  (cytosol)
   Genes: WP_092498274.1

Redox Metabolism
1. Peroxidase (multiple substrates) (PRDX), EC 1.11.1.7
   Hydrogen peroxide + Methanol => Formaldehyde + 2 H2O  (cytosol)
   Genes: WP_092499219.1
2. Aldehyde dehydrogenase  formaldehyde  NAD (ALDD1), EC 1.2.1.46
   Formaldehyde + H2O + NAD+ => Formate + 2 H+ + NADH  (cytosol)
   Genes: WP_092498274.1 or WP_092498967.1

beta-Alanine metabolism
1. B alanine pyruvate aminotransferase (APATr), EC 2.6.1.18
   Beta-Alanine + Pyruvate <=> L-Alanine + Malonate semialdehyde  (cytosol)

Glycine, serine and threonine metabolism
1. Betaine-aldehyde dehydrogenase (BETALDHx), EC 1.2.1.8
   Betaine aldehyde + H2O + NAD+ => Glycine betaine + 2 H+ + NADH  (cytosol)
   Genes: WP_092498922.1 or WP_092501035.1

Alternate Carbon and Nitrogen source, Amines and Polyamines Metabolism
1. Betaine-aldehyde dehydrogenase (BETALDHy), EC 1.2.1.8
   Betaine aldehyde + H2O + NADP+ => Glycine betaine + 2 H+ + NADPH  (cytosol)
   Genes: WP_092498922.1
2. CHOLINE-SULFATASE-RXN (CHOLSH), EC 3.1.6.6
   H2O + Choline sulfate => Choline + H+ + Sulfate  (cytosol)
   Genes: WP_092498920.1

Aromatic Compounds Degradation, Toluene Pathway
1. Catechol 2 3 dioxygenase (CAT23DOX), EC 1.13.11.2
   O2 + Catechol => 2-Hydroxymuconate semialdehyde  (cytosol)
   Genes: WP_092499008.1
2. 2 hydroxymuconic semi aldehyde (HMSH), EC 3.7.1.9
   H2O + 2-Hydroxymuconate semialdehyde => Formate + 2 H+ + 2-Oxopent-4-enoate  (cytosol)
   Genes: WP_092499659.1

Glycerolipid Synthesis
1. CDAPPA HP (CDAPPA_HP), EC 3.6.1.26
   H2O + CDP-Diacylglycerol Hp specific => CMP + 2 H+ + Phosphatidic acid Hp specific  (cytosol)
2. DASYN HP (DASYN_HP), EC 2.7.7.41
   CTP + H+ + Phosphatidic acid Hp specific <=> Diphosphate + CDP-Diacylglycerol Hp specific  (cytosol)
   Genes: WP_092500995.1

Other Amino Acid Metabolism
1. Choline dehydrogenase (CHOLD), EC 1.1.1.1
   Choline + NAD+ => Betaine aldehyde + H+ + NADH  (cytosol)
   Genes: WP_092498926.1
2. G glutamyltransferase (GTMLT), EC 2.3.2.2
   L-Alanine + Reduced glutathione => Cys-Gly + 5 L Glutamyl L alanine  (cytosol)

Other function
1. Choline dehydrogenase  FAD dependent (CHOLD2), EC 1.1.99.1
   Choline + FAD => Betaine aldehyde + FADH2  (cytosol)
   Genes: WP_092501005.1

Folate biosynthesis
1. Dihydroneopterin aldolase (DHNPA_1)
   Dihydroneopterin => Glycolaldehyde + 2 Amino 4 hydroxy 6 hydroxymethyl 7 8 dihydropteridine  (cytosol)
2. Dihydropteroate synthase (DHPS)
   4-Aminobenzoate + 2 Amino 4 hydroxy 6 hydroxymethyl 7 8 dihydropteridine => Dihydropteroate + H2O  (cytosol)
   Genes: WP_092500040.1

Phenylacetyl-CoA pathway
1. 1,2-Dihydroxy-1,2-dihydrophenylacetyl-CoA Hydratase/Isomerase/Ketothiolase complex (DHPACCOAHIT)
   CoA + 2 H2O + 1,2-Dihydroxy-1,2-dihydrophenylacetyl-CoA => (3S)-3-Hydroxyadipyl-CoA + Acetyl-CoA + H+ + H2  (cytosol)
   Genes: WP_092497183.1 and WP_092499979.1 and WP_092501161.1

Riboflavin metabolism
1. GTP cyclohydrolase II (GTPCII)
   GTP + 3 H2O => Formate + 2 H+ + Diphosphate + 2 5 Diamino 6 hydroxy 4 5 phosphoribosylamino pyrimidine  (cytosol)
   Genes: WP_092497611.1 or WP_092498814.1
2. Diaminohydroxyphosphoribosylaminopyrimidine deaminase (DHPPDA)
   H+ + H2O + 2 5 Diamino 6 hydroxy 4 5 phosphoribosylamino pyrimidine => 5-Amino-6-(5'-phosphoribosylamino)uracil + Ammonium  (cytosol)
   Genes: WP_092499717.1

Putative Transporters
1. D-galactarte transport via proton symport, reversible (GALCTt2r)
   D-Galactarate [extracellular space] + H+ [extracellular space] <=> D-Galactarate [cytosol] + H+ [cytosol]

Membrane Metabolism
1. GGLUCT2
   5 L Glutamyl L alanine => L-Alanine + 5-Oxoproline  (cytosol)

Glutamate metabolism
1. Glutamine synthetase (GLNS), EC 6.3.1.2
   ATP + L-Glutamate + Ammonium => ADP + L-Glutamine + H+ + Phosphate  (cytosol)
   Genes: WP_092498622.1 or WP_092499037.1
2. Glutamate synthase (NADPH) (GLUSy), EC 1.4.1.13
   2-Oxoglutarate + L-Glutamine + H+ + NADPH => 2 L-Glutamate + NADP+  (cytosol)
   Genes: WP_092497916.1 and WP_092497918.1

Glyoxylate and dicarboxylate metabolism
1. Glycolate oxidase (GLYCTO1), EC 1.1.3.15
   Glycolate + O2 => Glyoxylate + Hydrogen peroxide  (cytosol)
   Genes: WP_092497163.1 and WP_092497165.1 and WP_092497167.1
2. Glyoxylate oxidase (GLXO1)
   Glyoxylate + H2O + NAD+ => 2 H+ + NADH + Oxalate  (cytosol)
   Genes: WP_092498274.1

Glyoxylate Metabolism
1. Glycolate dehydrogenase (NAD) (GLYCLTDx), EC 1.1.1.79
   Glyoxylate + H+ + NADH => Glycolate + NAD+  (cytosol)
   Genes: WP_092500470.1 or WP_092500754.1
2. Glycolate dehydrogenase (NADP) (GLYCLTDy), EC 1.1.1.79
   Glyoxylate + H+ + NADPH => Glycolate + NADP+  (cytosol)
   Genes: WP_092500470.1

Purine metabolism
1. Gnnuc (GNNUC), EC 3.2.2.8
   Guanosine + H2O => Guanine + D-Ribose  (cytosol)
   Genes: WP_092499409.1

Glutathione metabolism
1. Glutathione peridoxase (GTHPi), EC 1.11.1.9
   2 Reduced glutathione + Hydrogen peroxide => Oxidized glutathione + 2 H2O  (cytosol)
   Genes: WP_092499492.1
2. 5-Oxoproline amidohydrolase (ATP-hydrolysing) (ir) (OPAH), EC 3.5.2.9
   ATP + 2 H2O + 5-Oxoproline => ADP + L-Glutamate + H+ + Phosphate  (cytosol)
   Genes: WP_092500696.1 or WP_092500697.1

Terpenoid backbone biosynthesis
1. Hydroxymethylglutaryl-CoA lyase (HMGL), EC 4.1.3.4
   Hydroxymethylglutaryl CoA => Acetoacetate + Acetyl-CoA  (cytosol)
   Genes: WP_092500851.1

Fatty acid elongation
1. B-ketoacyl synthetase (palmitate, n-C16:0) (KAS8), EC 2.3.1.85
   Acetyl-CoA + 20 H+ + 7 Malonyl-CoA + 14 NADPH => 7 CO2 + 8 CoA + 6 H2O + Hexadecanoate (n-C16:0) + 14 NADP+  (cytosol)
   Genes: WP_092498652.1 and WP_092499248.1

Channel-type facilitator
1. Potassium transport out via proton antiport (Kt3r)
   Potassium [cytosol] + H+ [extracellular space] => H+ [cytosol] + Potassium [extracellular space]
   Genes: WP_092501131.1 or WP_092501132.1 or WP_092501134.1 or WP_092501135.1 or WP_092501136.1

Starch and sucrose metabolism
1. Alpha glucosidase (MALT), EC 3.2.1.20
   H2O + Maltose => 2 D-Glucose  (cytosol)
   Genes: WP_092499364.1 or WP_092500232.1

Inositol phosphate metabolism
1. Myo Inositol 1 phosphate synthase (MI1PS), EC 5.5.1.4
   D-Glucose 6-phosphate => 1D-myo-Inositol 1-phosphate  (cytosol)

1 2 Propanediol Catabolism
1. Methylmalonate-semialdehyde dehydrogenase (propanol) (MMSAD2), EC 1.2.1.87
   CoA + NAD+ + Propanal <=> H+ + NADH + Propanoyl-CoA  (cytosol)
   Genes: WP_092499851.1

Inositol Metabolism
1. Methylmalonate-semialdehyde dehydrogenase (malonic semialdehyde) (MMSAD3), EC 1.2.1.27
   CoA + Malonate semialdehyde + NAD+ => Acetyl-CoA + CO2 + NADH  (cytosol)
   Genes: WP_092499851.1

Energy Metabolism
1. NADH dehydrogenase (NADHDH)
   3 H+ [cytosol] + NADH [cytosol] + Ubiquinone [cytosol] => NAD+ [cytosol] + 2 H+ [extracellular space] + Ubiquinol [cytosol]
   Genes: WP_092497438.1

Other
1. Ammomnium proton dissociation (NH3c)
   H+ + Ammonia <=> Ammonium  (cytosol)
   Genes: none (spontaneous)

Biomass and maintenance functions
1. Nucleoside-triphosphatase (ATP) (NTP1), EC 3.6.4.9
   ATP + H2O => ADP + H+ + Phosphate  (cytosol)
   Genes: WP_092499056.1 or WP_092500278.1
2. ATP maintenance requirement (ATPM), EC 3.6.1.15, 3.6.1.3, 3.6.1.5
   ATP + H2O => ADP + H+ + Phosphate  (cytosol)
   Genes: none (spontaneous)

Gluconeogenesis
1. Pyruvate dehydrogenase (lipoamide) (PDHa), EC 1.2.4.1
   H+ + Pyruvate + Lipoamide => CO2 + S-Acetyldihydrolipoamide  (cytosol)
   Genes: WP_092500052.1
2. Pyruvate dehydrogenase (dihydrolipoamide) reversible (PDHbr), EC 2.3.1.12
   CoA + S-Acetyldihydrolipoamide <=> Acetyl-CoA + Dihydrolipoamide  (cytosol)

Phenylalanine metabolism
1. Phenylacetyl-CoA oxygenase/reductase (PHACOAOR)
   H2 + O2 + Phenylacetyl-CoA => 1,2-Dihydroxy-1,2-dihydrophenylacetyl-CoA  (cytosol)
   Genes: WP_092501156.1 and WP_092501157.1 and WP_092501158.1 and WP_092501159.1 and WP_092501160.1

Fatty Acid Metabolism
1. PLIPA1E160, EC 3.1.1.32
   H2O + Phosphatidylethanolamine (dihexadecanoyl, n-C16:0) => 2-Acyl-sn-glycero-3-phosphoethanolamine (n-C16:0) + H+ + Hexadecanoate (n-C16:0)  (cytosol)
2. PLIPA1E180, EC 3.1.1.32
   H2O + Phosphatidylethanolamine (dioctadecanoyl, n-C18:0) => 2-Acyl-sn-glycero-3-phosphoethanolamine (n-C18:0) + H+ + Octadecanoate (n-C18:0)  (cytosol)

Respiration
1. Polyphosphate kinase (PPK2r)
   ATP + Diphosphate => ADP + Inorganic triphosphate  (cytosol)
   Genes: WP_092499311.1 or WP_092500942.1
2. Polyphosphate kinase (PPKr)
   ATP + Phosphate => ADP + Diphosphate  (cytosol)
   Genes: WP_092500942.1

Vitamin B6 metabolism
1. Pyridoxine oxidase (PYDXNO), EC 1.4.3.5
   O2 + Pyridoxine => Hydrogen peroxide + Pyridoxal  (cytosol)
   Genes: WP_092499088.1

Pyridoxine Metabolism
1. Pyridoxal oxidase (PYDXO), EC 1.4.3.5
   2 Hydrogen peroxide + Pyridoxamine => 2 H2O + Ammonium + 0.5 O2 + Pyridoxal  (cytosol)
   Genes: WP_092499088.1

Secondary transporters
1. D sorbitol transport in via proton symport (SBTt2)
   H+ [extracellular space] + D-Sorbitol [extracellular space] => H+ [cytosol] + D-Sorbitol [cytosol]

Cofactor Metabolism
1. SHCHCS
   Isochorismate + Succinic semialdehyde => 2-Succinyl-6-hydroxy-2,4-cyclohexadiene-1-carboxylate + Pyruvate  (cytosol)
2. SHCHF2
   Fe2+ + Sirohydrochlorin 2 => 2 H+ + Siroheme  (cytosol)
   Genes: WP_092498121.1

Alanine, aspartate and glutamate metabolism
1. Serine-pyruvate aminotransferase (SPTc), EC 2.6.1.51
   Pyruvate + L-Serine <=> L-Alanine + Hydroxypyruvate  (cytosol)
   Genes: WP_092499115.1 or WP_092500048.1

Oxidoreduction of electron transfer metabolites
1. Succinyl-coA reductase (NADPH) (SSCOARy), EC 1.2.1.76
   H+ + NADPH + Succinyl-CoA <=> CoA + NADP+ + Succinic semialdehyde  (cytosol)
   Genes: WP_092497307.1

SUCC transport
1. Succinate transport via ABC system (SUCCabc)
   ATP [cytosol] + H2O [cytosol] + Succinate [extracellular space] => ADP [cytosol] + H+ [cytosol] + Phosphate [cytosol] + Succinate [cytosol]
   Genes: WP_092501172.1

Cofactor and Prosthetic Group Metabolism
1. Hydrogen peroxide reductase (thioredoxin) (THIORDXi), EC 1.11.1.16
   Hydrogen peroxide + Reduced thioredoxin => 2 H2O + Oxidized thioredoxin  (cytosol)
   Genes: (WP_092497348.1 and WP_092501103.1) or (WP_092497600.1 and WP_092501103.1) or (WP_092498292.1 and WP_092501103.1)

Tryptophan metabolism
1. Tryptophan transaminase (TRPTA), EC 2.6.1.27
   2-Oxoglutarate + L-Tryptophan <=> L-Glutamate + Indolepyruvate  (cytosol)
   Genes: WP_092498352.1 or WP_092499080.1 or WP_092500706.1 or WP_092501079.1

UREA CYCLE
1. Urease (UREA), EC 3.5.1.5
   2 H+ + H2O + Urea => CO2 + 2 Ammonium  (cytosol)
   Genes: (WP_092500794.1 and WP_092500795.1 and WP_092500796.1) or (WP_092500791.1 and WP_092500792.1 and WP_092500793.1 and WP_092500794.1 and WP_092500795.1 and WP_092500796.1 and WP_092500797.1)

Transport, ABC system
1. Urea transport via ABC system (periplasm) (UREAabcpp)
   ATP [cytosol] + H2O [cytosol] + Urea [periplasm] => ADP [cytosol] + H+ [cytosol] + Phosphate [cytosol] + Urea [cytosol]
   Genes: WP_092500798.1 and WP_092500799.1 and WP_092500800.1 and WP_092500894.1 and WP_092501273.1